Protein modification > phosphorylation > AGC protein kinase superfamily
Selaginella moellendorffii, MapMan bin assignment (PLAZA 5.0)

Identifier: 18.4.6
Parent bin: Protein modification > phosphorylation
Child terms with annotated genes: Protein modification > phosphorylation > AGC protein kinase superfamily > protein kinase (MAST) (2); Protein modification > phosphorylation > AGC protein kinase superfamily > protein kinase (PDK) (1); Protein modification > phosphorylation > AGC protein kinase superfamily > protein kinase (AGC-VI/PKA) (2); Protein modification > phosphorylation > AGC protein kinase superfamily > protein kinase (AGC-VII/NDR) (3); Protein modification > phosphorylation > AGC protein kinase superfamily > protein kinase (AGC-VIII) (5)

Protein modification > phosphorylation > AGC protein kinase superfamily > protein kinase (MAST) (2):
SMO119G0147 SMO200G0074

Protein modification > phosphorylation > AGC protein kinase superfamily > protein kinase (PDK) (1):
SMO367G0096

Protein modification > phosphorylation > AGC protein kinase superfamily > protein kinase (AGC-VI/PKA) (2):
SMO266G0080 SMO353G0241

Protein modification > phosphorylation > AGC protein kinase superfamily > protein kinase (AGC-VII/NDR) (3):
- SMO232G0124
- SMO232G0019
- SMO117G0196

Protein modification > phosphorylation > AGC protein kinase superfamily > protein kinase (AGC-VIII) (5):
- SMO111G0148
- SMO119G0277
- SMO143G0153
- SMO228G0193
- SMO351G0113
